Pyruvate metabolism in Muribaculaceae bacterium sp8 (metagenomic species pangenome msp_0680c)
Subsystem of Gut microbiome atlas model msp_0680c, a genome-scale metabolic model of Muribaculaceae bacterium sp8 (metagenomic species pangenome msp_0680c). It holds 10 reactions.
The model file names no subsystems; reactions are grouped by the subsystem or pathway that their identifiers have in BiGG, VMH, KEGG or MetaCyc, so a group may be only a fragment of its pathway.

reaction | equation | compartment | EC | gene rule | PMID
rxn00159: (S)-Malate:NADP+ oxidoreductase(oxaloacetate-decarboxylating) | NAD + L-Malate <-> NADH + CO2 + Pyruvate | cytosol | 1.1.1.38, 1.1.1.39, 1.1.1.40, 4.1.1.3 | - | -
rxn00147: ATP:pyruvate,water phosphotransferase | H2O + ATP + Pyruvate -> Phosphate + AMP + Phosphoenolpyruvate + H+ | cytosol | 2.7.9.2 | - | -
rxn00151: ATP:pyruvate,orthophosphate phosphotransferase | PPi + AMP + Phosphoenolpyruvate -> ATP + Phosphate + Pyruvate + H+ | cytosol | 2.7.9.1 | - | -
rxn00161: (S)-Malate:NADP+ oxidoreductase(oxaloacetate-decarboxylating) | NADP + L-Malate <-> NADPH + CO2 + Pyruvate | cytosol | 1.1.1.38, 1.1.1.39, 1.1.1.40, 4.1.1.3 | - | -
rxn01667: NTP:pyruvate O2-phosphotransferase | Phosphoenolpyruvate + NDP -> Pyruvate + NTP | cytosol | 2.7.1.40 | - | -
rxn00162: Oxaloacetate carboxy-lyase | Oxaloacetate + H+ -> CO2 + Pyruvate | cytosol | 4.1.1.3 | - | -
rxn00170: Acetyl-CoA hydrolase | H2O + Acetyl-CoA -> CoA + Acetate + H+ | cytosol | 3.1.2.1 | - | -
rxn01274: S-(2-Hydroxyacyl)glutathione hydrolase | H2O + (R)-S-Lactoylglutathione -> GSH + H+ + D-Lactate | cytosol | 3.1.2.6 | - | -
rxn01834: (R)-S-Lactoylglutathione methylglyoxal-lyase (isomerizing) | (R)-S-Lactoylglutathione -> GSH + 2-Oxopropanal | cytosol | 4.4.1.5 | - | -
rxn01831: (R)-Lactaldehyde:NAD+ oxidoreductase | NADH + H+ + 2-Oxopropanal -> NAD + D-Lactaldehyde | cytosol | 1.1.1.78, 1.1.1.79, 1.1.1.21 | - | -